Methylamine degradation in Pelagibacterium halotolerans B2

Class: One-carbon metabolism. Proteins placed by automatic annotation (unreviewed entries).

Other members. Genes: KKY_2940 (G4RF02), KKY_2941 (G4RF03)
